One subsystem of 16bestgem Nannochloropsis gaditana, a genome-scale metabolic model of Microchloropsis gaditana: 7 reactions and 12 genes.

reaction | equation | compartment | EC | gene rule | PMID
Cycloeucalenol cycloisomerase | 31-norcycloartenol => 4α,14α-dimethyl-5α-cholesta-8,24-dien-3β-ol | cytosol | - | Naga_100586g3 | -
sterol,NADPH:oxygen oxidoreductase (14-methyl cleaving) | 3 dioxygen + 3 a reduced [NADPH-hemoprotein reductase] + 4α,14α-dimethyl-5α-cholesta-8,24-dien-3β-ol => 4 H2O + 3 an oxidized [NADPH-hemoprotein reductase] + H+ + 4α-methyl-5α-cholesta-8,14,24-trien-3β-ol + formate | cytosol | - | Naga_100403g3 | -
sterol,NADPH:oxygen oxidoreductase (14-methyl cleaving) | 4α-methyl-5α-cholesta-8,14,24-trien-3β-ol + NADPH + H+ => 4α-methyl-zymosterol + NADP+ | cytosol | - | Naga_100010g9 | -
RXN-11884 | 4α-methyl-5α-cholesta-7,24-dien-3β-ol <=> 4α-methyl-zymosterol | cytosol | - | Naga_100127g13 | -
RXN-11887 | 5α-cholesta-7,24-dien-3β-ol + 2 a ferrocytochrome b5 + dioxygen + 2 H+ => 7-dehydrodesmosterol + 2 a ferricytochrome b5 + 2 H2O | cytosol | - | (Naga_100017g62) or (Naga_100461g3) | -
7-dehydrocholesterol reductase | 7-dehydrodesmosterol + NADPH + H+ => desmosterol + NADP+ | cytosol | - | (Naga_100033g29) or (Naga_100023g24) | -
rxn01063 | desmosterol + NADPH + H+ => cholesterol + NADP+ | cytosol | - | (Naga_100003g72 and Naga_100012g52) or (Naga_101074g2) or (Naga_100095g1) | -

Genes: Naga_100586g3, Naga_100010g9, Naga_100403g3, Naga_100127g13, Naga_100017g62, Naga_100461g3, Naga_100033g29, Naga_100023g24, Naga_100003g72, Naga_100012g52, Naga_101074g2, Naga_100095g1

Subsystem: cholesterol biosynthesis (algae, late side-chain reductase)